Protein glycosylation in Trichoderma longibrachiatum ATCC 18648

Class: Protein modification. Proteins placed by automatic annotation (unreviewed entries).

Member: dolichyldiphosphatase (EC 3.6.1.43). Genes: M440DRAFT_1398987 (A0A2T4CDU9)
  a di-trans,poly-cis-dolichyl diphosphate + H2O = a di-trans,poly-cis-dolichyl phosphate + phosphate + H(+) [RHEA:14385]
Member: dolichyl-phosphate beta-D-mannosyltransferase (EC 2.4.1.83). Genes: M440DRAFT_1327079 (A0A2T4CBK8)
  a di-trans,poly-cis-dolichyl phosphate + GDP-alpha-D-mannose = a di-trans,poly-cis-dolichyl beta-D-mannosyl phosphate + GDP [RHEA:21184]
Member: dolichyl-diphosphooligosaccharide--protein glycotransferase (EC 2.4.99.18). Genes: M440DRAFT_1345990 (A0A2T4CIA2)
  a di-trans,poly-cis-dolichyl diphosphooligosaccharide + L-asparaginyl-[protein] = N(4)-(oligosaccharide-(1->4)-N-acetyl-beta-D-glucosaminyl-(1->4)-N-acetyl-beta-D-glucosaminyl)-L-asparaginyl-[protein] + a di-trans,poly-cis-dolichyl diphosphate + H(+) [RHEA:22980]
Member: GDP-Man:Man1GlcNAc2-PP-dolichol alpha-1,3-mannosyltransferase (EC 2.4.1.132); GDP-Man:Man2GlcNAc2-PP-dolichol alpha-1,6-mannosyltransferase (EC 2.4.1.257). Genes: M440DRAFT_68463 (A0A2T4BRY5)
  a beta-D-Man-(1->4)-beta-D-GlcNAc-(1->4)-alpha-D-GlcNAc-diphospho-di-trans,poly-cis-dolichol + GDP-alpha-D-mannose = an alpha-D-Man-(1->3)-beta-D-Man-(1->4)-beta-D-GlcNAc-(1->4)-alpha-D-GlcNAc-diphospho-di-trans,poly-cis-dolichol + GDP + H(+) [RHEA:29515]
  an alpha-D-Man-(1->3)-beta-D-Man-(1->4)-beta-D-GlcNAc-(1->4)-alpha-D-GlcNAc-diphospho-di-trans,poly-cis-dolichol + GDP-alpha-D-mannose = an alpha-D-Man-(1->3)-[alpha-D-Man-(1->6)]-beta-D-Man-(1->4)-beta-D-GlcNAc-(1->4)-alpha-D-GlcNAc-diphospho-di-trans,poly-cis-dolichol + GDP + H(+) [RHEA:29519]
Member: GDP-Man:Man3GlcNAc2-PP-dolichol alpha-1,2-mannosyltransferase (EC 2.4.1.131). Genes: M440DRAFT_1386346 (A0A2T4BQN7)
  an alpha-D-Man-(1->3)-[alpha-D-Man-(1->6)]-beta-D-Man-(1->4)-beta-D-GlcNAc-(1->4)-alpha-D-GlcNAc-diphospho-di-trans,poly-cis-dolichol + 2 GDP-alpha-D-mannose = an alpha-D-Man-(1->2)-alpha-D-Man-(1->2)-alpha-D-Man-(1->3)-[alpha-D-Man-(1->6)]-beta-D-Man-(1->4)-beta-D-GlcNAc-(1->4)-alpha-D-GlcNAc-diphospho-di-trans,poly-cis-dolichol + 2 GDP + 2 H(+) [RHEA:29523]
Member: dolichyl-P-Man:Man5GlcNAc2-PP-dolichol alpha-1,3-mannosyltransferase (EC 2.4.1.258). Genes: M440DRAFT_19747 (A0A2T4C4N8)
  an alpha-D-Man-(1->2)-alpha-D-Man-(1->2)-alpha-D-Man-(1->3)-[alpha-D-Man-(1->6)]-beta-D-Man-(1->4)-beta-D-GlcNAc-(1->4)-alpha-D-GlcNAc-diphospho-di-trans,poly-cis-dolichol + a di-trans,poly-cis-dolichyl beta-D-mannosyl phosphate = an alpha-D-Man-(1->2)-alpha-D-Man-(1->2)-alpha-D-Man-(1->3)-[alpha-D-Man-(1->3)-alpha-D-Man-(1->6)]-beta-D-Man-(1->4)-beta-D-GlcNAc-(1->4)-alpha-D-GlcNAc-diphospho-di-trans,poly-cis-dolichol + a di-trans,poly-cis-dolichyl phosphate + H(+) [RHEA:29527]
Member: dolichyl-P-Man:Man7GlcNAc2-PP-dolichol alpha-1,6-mannosyltransferase (EC 2.4.1.260). Genes: M440DRAFT_1372573 (A0A2T4C9D9)
  an alpha-D-Man-(1->2)-alpha-D-Man-(1->2)-alpha-D-Man-(1->3)-[alpha-D-Man-(1->2)-alpha-D-Man-(1->3)-alpha-D-Man-(1->6)]-beta-D-Man-(1->4)-beta-D-GlcNAc-(1->4)-alpha-D-GlcNAc-diphospho-di-trans,poly-cis-dolichol + a di-trans,poly-cis-dolichyl beta-D-mannosyl phosphate = an alpha-D-Man-(1->2)-alpha-D-Man-(1->2)-alpha-D-Man-(1->3)-[alpha-D-Man-(1->2)-alpha-D-Man-(1->3)-[alpha-D-Man-(1->6)]-alpha-D-Man-(1->6)]-beta-D-Man-(1->4)-beta-D-GlcNAc-(1->4)-alpha-D-GlcNAc-diphospho-di-trans,poly-cis-dolichol + a di-trans,poly-cis-dolichyl phosphate + H(+) [RHEA:29535]
Member: dolichyl-P-Glc:Glc2Man9GlcNAc2-PP-dolichol alpha-1,2-glucosyltransferase (EC 2.4.1.256). Genes: M440DRAFT_1439104 (A0A2T4C4F1)
  an alpha-D-Glc-(1->3)-alpha-D-Glc-(1->3)-alpha-D-Man-(1->2)-alpha-D-Man-(1->2)-alpha-D-Man-(1->3)-[alpha-D-Man-(1->2)-alpha-D-Man-(1->3)-[alpha-D-Man-(1->2)-alpha-D-Man-(1->6)]-alpha-D-Man-(1->6)]-beta-D-Man-(1->4)-beta-D-GlcNAc-(1->4)-alpha-D-GlcNAc-diphospho-di-trans,poly-cis-dolichol + a di-trans,poly-cis-dolichyl beta-D-glucosyl phosphate = a alpha-D-Glc-(1->2)-alpha-D-Glc-(1->3)-alpha-D-Glc-(1->3)-alpha-D-Man-(1->2)-alpha-D-Man-(1->2)-alpha-D-Man-(1->3)-[alpha-D-Man-(1->2)-alpha-D-Man-(1->3)-[alpha-D-Man-(1->2)-alpha-D-Man-(1->6)]-alpha-D-Man-(1->6)]-beta-D-Man-(1->4)-beta-D-GlcNAc-(1->4)-alpha-D-GlcNAc-diphospho-di-trans,poly-cis-dolichol + a di-trans,poly-cis-dolichyl phosphate + H(+) [RHEA:29543]
Member: dolichyl-P-Glc:Glc1Man9GlcNAc2-PP-dolichol alpha-1,3-glucosyltransferase (EC 2.4.1.265). Genes: M440DRAFT_1473539 (A0A2T4BPV8)
  an alpha-D-Glc-(1->3)-alpha-D-Man-(1->2)-alpha-D-Man-(1->2)-alpha-D-Man-(1->3)-[alpha-D-Man-(1->2)-alpha-D-Man-(1->3)-[alpha-D-Man-(1->2)-alpha-D-Man-(1->6)]-alpha-D-Man-(1->6)]-beta-D-Man-(1->4)-beta-D-GlcNAc-(1->4)-alpha-D-GlcNAc-diphospho-di-trans,poly-cis-dolichol + a di-trans,poly-cis-dolichyl beta-D-glucosyl phosphate = an alpha-D-Glc-(1->3)-alpha-D-Glc-(1->3)-alpha-D-Man-(1->2)-alpha-D-Man-(1->2)-alpha-D-Man-(1->3)-[alpha-D-Man-(1->2)-alpha-D-Man-(1->3)-[alpha-D-Man-(1->2)-alpha-D-Man-(1->6)]-alpha-D-Man-(1->6)]-beta-D-Man-(1->4)-beta-D-GlcNAc-(1->4)-alpha-D-GlcNAc-diphospho-di-trans,poly-cis-dolichol + a di-trans,poly-cis-dolichyl phosphate + H(+) [RHEA:31307]
Member: ditrans,polycis-polyprenyl diphosphate synthase [(2E,6E)-farnesyl diphosphate specific] (EC 2.5.1.87). Genes: M440DRAFT_50582 (A0A2T4C9I0)
  n isopentenyl diphosphate + (2E,6E)-farnesyl diphosphate = a di-trans,poly-cis-polyprenyl diphosphate + n diphosphate [RHEA:53008]
Member: dolichyl-phosphate-mannose--protein mannosyltransferase (EC 2.4.1.109). Genes: M440DRAFT_1340781 (A0A2T4BVA5), M440DRAFT_1391724 (A0A2T4C3N6), M440DRAFT_1388372 (A0A2T4CEK9)
  a di-trans,poly-cis-dolichyl beta-D-mannosyl phosphate + L-threonyl-[protein] = 3-O-(alpha-D-mannosyl)-L-threonyl-[protein] + a di-trans,poly-cis-dolichyl phosphate + H(+) [RHEA:53396]
  a di-trans,poly-cis-dolichyl beta-D-mannosyl phosphate + L-seryl-[protein] = 3-O-(alpha-D-mannosyl)-L-seryl-[protein] + a di-trans,poly-cis-dolichyl phosphate + H(+) [RHEA:17377]
Member: mannosyl-oligosaccharide 1,2-alpha-mannosidase (EC 3.2.1.113). Genes: M440DRAFT_1426723 (A0A2T4BPN9), M440DRAFT_1355899 (A0A2T4C3R1)
  N(4)-(alpha-D-Man-(1->2)-alpha-D-Man-(1->2)-alpha-D-Man-(1->3)-[alpha-D-Man-(1->3)-[alpha-D-Man-(1->2)-alpha-D-Man-(1->6)]-alpha-D-Man-(1->6)]-beta-D-Man-(1->4)-beta-D-GlcNAc-(1->4)-beta-D-GlcNAc)-L-asparaginyl-[protein] (N-glucan mannose isomer 8A1,2,3B1,3) + 3 H2O = N(4)-(alpha-D-Man-(1->3)-[alpha-D-Man-(1->3)-[alpha-D-Man-(1->6)]-alpha-D-Man-(1->6)]-beta-D-Man-(1->4)-beta-D-GlcNAc-(1->4)-beta-D-GlcNAc)-L-asparaginyl-[protein] (N-glucan mannose isomer 5A1,2) + 3 beta-D-mannose [RHEA:56028]
  N(4)-(alpha-D-Man-(1->2)-alpha-D-Man-(1->2)-alpha-D-Man-(1->3)-[alpha-D-Man-(1->2)-alpha-D-Man-(1->3)-[alpha-D-Man-(1->2)-alpha-D-Man-(1->6)]-alpha-D-Man-(1->6)]-beta-D-Man-(1->4)-beta-D-GlcNAc-(1->4)-beta-D-GlcNAc)-L-asparaginyl-[protein] (N-glucan mannose isomer 9A1,2,3B1,2,3) + 4 H2O = N(4)-(alpha-D-Man-(1->3)-[alpha-D-Man-(1->3)-[alpha-D-Man-(1->6)]-alpha-D-Man-(1->6)]-beta-D-Man-(1->4)-beta-D-GlcNAc-(1->4)-beta-D-GlcNAc)-L-asparaginyl-[protein] (N-glucan mannose isomer 5A1,2) + 4 beta-D-mannose [RHEA:56008]
Member: polyprenal reductase (EC 1.3.1.94). Genes: M440DRAFT_1322612 (A0A2T4CHZ6)
  a di-trans,poly-cis-dolichal + NADP(+) = a di-trans,poly-cis-polyprenal + NADPH + H(+) [RHEA:80727]
Other members. Genes: M440DRAFT_1386578 (A0A2T4BQE8), M440DRAFT_1425778 (A0A2T4BSP2), M440DRAFT_1383860 (A0A2T4BTX3), M440DRAFT_1384054 (A0A2T4BU04), M440DRAFT_66870 (A0A2T4BYZ2), M440DRAFT_1438989 (A0A2T4C3Z0), M440DRAFT_1230698 (A0A2T4C4Y5), M440DRAFT_1332605 (A0A2T4C5A8), M440DRAFT_1400179 (A0A2T4C6T0), M440DRAFT_18601 (A0A2T4C7D1), M440DRAFT_1351522 (A0A2T4C9Q7), M440DRAFT_359740 (A0A2T4CDC2), M440DRAFT_1134029 (A0A2T4CGQ5), M440DRAFT_1427075 (A0A2T4CHU8), M440DRAFT_1387892 (A0A2T4CIZ7)
